Pyruvate metabolism - Rhinopithecus bieti (black snub-nosed monkey)
KEGG pathway rbb00620
Organism: Rhinopithecus bieti (black snub-nosed monkey) (Eukaryotes > Animals > Mammals > Primates)
Derived from the reference map by orthology, which does not show that the pathway is active here.
Class: Metabolism > Carbohydrate metabolism

## Pyruvate oxidation, pyruvate => acetyl-CoA (module M00307, complete in this genome)
(1) Pyruvate + Thiamin diphosphate => 2-(alpha-Hydroxyethyl)thiamine diphosphate. Pyruvate + Thiamin diphosphate <=> 2-(alpha-Hydroxyethyl)thiamine diphosphate + CO2 (R00014, EC 1.2.4.1). Catalysed by pyruvate dehydrogenase E1 component subunit alpha: PDHA1 (108522031), PDHA2 (108531879); pyruvate dehydrogenase E1 component subunit beta: PDHB (108543604).
(2) 2-(alpha-Hydroxyethyl)thiamine diphosphate + Enzyme N6-(lipoyl)lysine <=> [Dihydrolipoyllysine-residue acetyltransferase] S-acetyldihydrolipoyllysine + Thiamin diphosphate (R03270, EC 1.2.4.1). Catalysed by pyruvate dehydrogenase E1 component subunit alpha: PDHA1, PDHA2; pyruvate dehydrogenase E1 component subunit beta: PDHB.
(3) [Dihydrolipoyllysine-residue acetyltransferase] S-acetyldihydrolipoyllysine <=> Acetyl-CoA + Enzyme N6-(dihydrolipoyl)lysine. Acetyl-CoA + Enzyme N6-(dihydrolipoyl)lysine <=> CoA + [Dihydrolipoyllysine-residue acetyltransferase] S-acetyldihydrolipoyllysine (R02569, EC 2.3.1.12). Catalysed by pyruvate dehydrogenase E2 component (dihydrolipoyllysine-residue acetyltransferase): DLAT (108536448).
Alternative to steps 1-3: Pyruvate => Acetyl-CoA. Pyruvate + CoA + NAD+ <=> Acetyl-CoA + CO2 + NADH + H+ (R00209, EC 1.2.1.104). Catalysed by pyruvate dehydrogenase E1 component subunit alpha: PDHA1, PDHA2; pyruvate dehydrogenase E1 component subunit beta: PDHB; dihydrolipoyl dehydrogenase: DLD (108540480); pyruvate dehydrogenase E2 component (dihydrolipoyllysine-residue acetyltransferase): DLAT.
(4) Enzyme N6-(dihydrolipoyl)lysine <=> Enzyme N6-(lipoyl)lysine. Enzyme N6-(dihydrolipoyl)lysine + NAD+ <=> Enzyme N6-(lipoyl)lysine + NADH + H+ (R07618, EC 1.8.1.4). Catalysed by dihydrolipoyl dehydrogenase: DLD.

## Further reactions
(S)-Malate <=> Pyruvate + CO2. (S)-Malate + NADP+ <=> Pyruvate + CO2 + NADPH + H+ (R00216, EC 1.1.1.40). Catalysed by malate dehydrogenase (oxaloacetate-decarboxylating)(NADP+): ME3 (108514568), ME1 (108536119).
Oxaloacetate <=> (S)-Malate. (S)-Malate + NAD+ <=> Oxaloacetate + NADH + H+ (R00342, EC 1.1.1.37). Catalysed by malate dehydrogenase: MDH1 (108517135); malate dehydrogenase: MDH2 (108518918).
Phosphoenolpyruvate => Pyruvate. ATP + Pyruvate <=> ADP + Phosphoenolpyruvate (R00200, EC 2.7.1.40). Catalysed by pyruvate kinase: PKM (108544578); pyruvate kinase isozymes R/L: PKLR (108526846).
Acetyl phosphate => Acetate. Acetyl phosphate + H2O <=> Acetate + Orthophosphate (R00317, EC 3.6.1.7). Catalysed by acylphosphatase: ACYP2 (108519793), ACYP1 (108534925).
Acetyl-CoA => Acetate. Acetyl-CoA + H2O <=> CoA + Acetate (R00227, EC 3.1.2.1). Catalysed by acetyl-CoA hydrolase: ACOT12 (108528919).
Acetate <=> Acetyl adenylate. ATP + Acetate <=> Diphosphate + Acetyl adenylate (R00316, EC 6.2.1.1). Catalysed by acetyl-CoA synthetase: ACSS1 (108522413), ACSS2 (108533094).
Acetyl adenylate <=> Acetyl-CoA. Acetyl adenylate + CoA <=> AMP + Acetyl-CoA (R00236, EC 6.2.1.1). Catalysed by acetyl-CoA synthetase: ACSS1, ACSS2.
Acetyl-CoA => Acetoacetyl-CoA. 2 Acetyl-CoA <=> CoA + Acetoacetyl-CoA (R00238, EC 2.3.1.9). Catalysed by acetyl-CoA C-acetyltransferase: ACAT2 (108516172), ACAT1 (108517383).
(S)-Malate <=> Pyruvate. (S)-Malate + NAD+ <=> Pyruvate + CO2 + NADH + H+ (R00214, EC 1.1.1.38). Catalysed by malate dehydrogenase (oxaloacetate-decarboxylating): ME2 (108533139).
Pyruvate => Oxaloacetate. ATP + Pyruvate + HCO3- <=> ADP + Orthophosphate + Oxaloacetate (R00344, EC 6.4.1.1). Catalysed by pyruvate carboxylase: PC (108518689).
Acetyl-CoA => Malonyl-CoA. ATP + Acetyl-CoA + HCO3- <=> ADP + Orthophosphate + Malonyl-CoA (R00742, EC 6.4.1.2). Catalysed by acetyl-CoA carboxylase / biotin carboxylase 2: ACACB (108534384).
(R)-Lactate => Pyruvate. (R)-Lactate + 2 Ferricytochrome c <=> Pyruvate + 2 Ferrocytochrome c + 2 H+ (R00197, EC 1.1.2.4). Catalysed by D-lactate dehydrogenase (cytochrome): LDHD (108527426).
Phosphoenolpyruvate => Pyruvate. Nucleoside triphosphate + Pyruvate <=> NDP + Phosphoenolpyruvate (R02320, EC 2.7.1.40). Catalysed by pyruvate kinase: PKM; pyruvate kinase isozymes R/L: PKLR.
Oxaloacetate <=> Phosphoenolpyruvate. GTP + Oxaloacetate <=> GDP + Phosphoenolpyruvate + CO2 (R00431, EC 4.1.1.32). Catalysed by phosphoenolpyruvate carboxykinase (GTP): PCK1 (108515330), PCK2 (108540922).
Oxaloacetate <=> Phosphoenolpyruvate. ITP + Oxaloacetate <=> IDP + Phosphoenolpyruvate + CO2 (R00726, EC 4.1.1.32). Catalysed by phosphoenolpyruvate carboxykinase (GTP): PCK1, PCK2.
(S)-Malate <=> Fumarate. (S)-Malate <=> Fumarate + H2O (R01082, EC 4.2.1.2). Catalysed by fumarate hydratase, class II: FH (108512505), 108520152, 108524641.
(S)-Lactate <=> Pyruvate. (S)-Lactate + NAD+ <=> Pyruvate + NADH + H+ (R00703, EC 1.1.1.27). Catalysed by L-lactate dehydrogenase: 108513208, LDHA (108519204), LDHC (108519229), LDHAL6A (108519239), 108522266, 108522894, 108523802, 108532757, 108533895, 108534028, LDHB (108539735), LDHAL6B (108544770).
Ethanol <=> Acetaldehyde. Ethanol + NADP+ <=> Acetaldehyde + NADPH + H+ (R00746, EC 1.1.1.2). Catalysed by alcohol dehydrogenase (NADP+): 108520216, AKR1A1 (108535599).
Acetaldehyde <=> Acetate. Acetaldehyde + NAD+ + H2O <=> Acetate + NADH + H+ (R00710, EC 1.2.1.3). Catalysed by aldehyde dehydrogenase (NAD+): ALDH2 (108512199), ALDH1B1 (108516218), ALDH3A2 (108521942); aldehyde dehydrogenase family 9 member A1: ALDH9A1 (108538368); aldehyde dehydrogenase family 7 member A1: ALDH7A1 (108537700).
Ethanol <=> Acetaldehyde. Ethanol + NAD+ <=> Acetaldehyde + NADH + H+ (R00754, EC 1.1.1.1). Catalysed by S-(hydroxymethyl)glutathione dehydrogenase / alcohol dehydrogenase: ADH5 (108531854); alcohol dehydrogenase 1/7: ADH1C (108515445), ADH7 (108515448), 108523706, 108543862; alcohol dehydrogenase 6: ADH6 (108531878); alcohol dehydrogenase 4: ADH4 (108531853).
(R)-S-Lactoylglutathione => (R)-Lactate. (R)-S-Lactoylglutathione + H2O <=> Glutathione + (R)-Lactate (R01736, EC 3.1.2.6). Catalysed by hydroxyacylglutathione hydrolase: HAGH (108519390).
(R)-Lactaldehyde <=> Methylglyoxal. (R)-Lactaldehyde + NAD+ <=> Methylglyoxal + NADH + H+ (R02527, EC 1.1.1.79). Catalysed by glyoxylate/hydroxypyruvate reductase: GRHPR (108516211).
(R)-S-Lactoylglutathione <=> Methylglyoxal. (R)-S-Lactoylglutathione <=> Glutathione + Methylglyoxal (R02530, EC 4.4.1.5). Catalysed by lactoylglutathione lyase: GLO1 (108528360).

## Other genes on the map
108520932: fumarylacetoacetate hydrolase domain-containing protein 2A [K29029; EC 5.3.2.2]

## Compounds on the reference map, across all species
Pyruvate; Acetyl-CoA; Acetate; Oxaloacetate; Succinate; Formate; Thiamin diphosphate; Phosphoenolpyruvate; Malonyl-CoA; Acetaldehyde; Fumarate; (S)-Malate; (S)-Lactate; Acetyl phosphate; (R)-Lactate; Acetoacetyl-CoA; (S)-Lactaldehyde; Ethanol; Methylglyoxal; (R)-Lactaldehyde; (R)-2-Hydroxybutane-1,2,4-tricarboxylate; (R)-2-Ethylmalate; alpha-Isopropylmalate; Acetylenedicarboxylate; (R)-S-Lactoylglutathione; 2-Hydroxyethylenedicarboxylate; 2-(alpha-Hydroxyethyl)thiamine diphosphate; Acetyl adenylate; 2-Propylmalate; Enzyme N6-(lipoyl)lysine; Enzyme N6-(dihydrolipoyl)lysine; [Dihydrolipoyllysine-residue acetyltransferase] S-acetyldihydrolipoyllysine

## Modules complete in this genome
Pyruvate oxidation, pyruvate => acetyl-CoA (M00307)

## Related pathways
Glycolysis / Gluconeogenesis; Citrate cycle (TCA cycle); Fatty acid biosynthesis; Alanine, aspartate and glutamate metabolism; Glycine, serine and threonine metabolism; Valine, leucine and isoleucine biosynthesis; Glyoxylate and dicarboxylate metabolism; Propanoate metabolism; Butanoate metabolism; Nicotinate and nicotinamide metabolism
